Pathway: Glycerophospholipid metabolism - Chenopodium album (lamb's quarters)
KEGG pathway calb00564
Organism: Chenopodium album (lamb's quarters)
Derived from the reference map by orthology, which does not show that the pathway is active here.
Only part of this genome's gene assignments is listed here.
Class: Metabolism > Lipid metabolism

Phosphatidylethanolamine (PE) biosynthesis, ethanolamine => PE (module M00092, complete in this genome)
1. Ethanolamine => Ethanolamine phosphate. ATP + Ethanolamine <=> ADP + Ethanolamine phosphate (R01468, EC 2.7.1.82). Catalysed by choline/ethanolamine kinase: LOC145586085 (145586085), LOC145586398 (145586398), LOC145593687 (145593687), LOC145613418 (145613418), LOC145639113 (145639113), LOC145641641 (145641641).
2. Ethanolamine phosphate => CDP-ethanolamine. CTP + Ethanolamine phosphate <=> Diphosphate + CDP-ethanolamine (R02038, EC 2.7.7.14). Catalysed by ethanolamine-phosphate cytidylyltransferase: LOC145572061 (145572061), LOC145578676 (145578676), LOC145611838 (145611838), LOC145616117 (145616117), LOC145617552 (145617552), LOC145635508 (145635508).
3. CDP-ethanolamine => Phosphatidylethanolamine. Reaction R02057.

Phosphatidylcholine (PC) biosynthesis, choline => PC (module M00090, partly present)
1. Choline => Choline phosphate. ATP + Choline <=> ADP + Choline phosphate (R01021, EC 2.7.1.32). Catalysed by choline/ethanolamine kinase: LOC145586085, LOC145586398, LOC145593687, LOC145613418, LOC145639113, LOC145641641.
2. Choline phosphate => CDP-choline. CTP + Choline phosphate <=> Diphosphate + CDP-choline (R01890, EC 2.7.7.15). Catalysed by choline-phosphate cytidylyltransferase: LOC145561799 (145561799), LOC145562054 (145562054), LOC145601043 (145601043).
3. CDP-choline => Phosphatidylcholine. Reaction R01321.

Further reactions
- Phosphatidylcholine => Phosphatidate. Phosphatidylcholine + H2O <=> Phosphatidate + Choline (R01310, EC 3.1.4.4). Catalysed by phospholipase D1/2: LOC145558737 (145558737), LOC145589757 (145589757), LOC145620210 (145620210); phospholipase D3/4: LOC145555595 (145555595), LOC145595758 (145595758).
- Phosphatidate => 1,2-Diacyl-sn-glycerol. Phosphatidate + H2O <=> 1,2-Diacyl-sn-glycerol + Orthophosphate (R02239, EC 3.1.3.4). Catalysed by phosphatidate phosphatase LPIN: LOC145570449 (145570449), LOC145586341 (145586341), LOC145613528 (145613528), LOC145616461 (145616461), LOC145623988 (145623988), LOC145639053 (145639053).
- Phosphatidylcholine => Choline phosphate + 1,2-Diacyl-sn-glycerol. Phosphatidylcholine + H2O <=> 1,2-Diacyl-sn-glycerol + Choline phosphate (R01312, EC 3.1.4.3). Catalysed by phospholipase C: LOC145568644 (145568644), LOC145570083 (145570083), LOC145584390 (145584390), LOC145585519 (145585519), LOC145586643 (145586643), LOC145586809 (145586809), LOC145597845 (145597845), LOC145603443 (145603443), LOC145613509 (145613509), LOC145613564 (145613564), LOC145616300 (145616300), LOC145624643 (145624643), LOC145628500 (145628500), LOC145638363 (145638363), LOC145638364 (145638364), LOC145638365 (145638365).
- Phosphatidylcholine => 1-Acyl-sn-glycero-3-phosphocholine. Phosphatidylcholine + H2O <=> 1-Acyl-sn-glycero-3-phosphocholine + Fatty acid (R01315, EC 3.1.1.4). Catalysed by secretory phospholipase A2: LOC145578678 (145578678), LOC145578679 (145578679), LOC145611706 (145611706), LOC145612782 (145612782), LOC145634188 (145634188), LOC145635507 (145635507).
- Phosphatidylcholine => 2-Acyl-sn-glycero-3-phosphocholine. Phosphatidylcholine + H2O <=> 2-Acyl-sn-glycero-3-phosphocholine + Fatty acid (R01316, EC 3.1.1.32). Catalysed by phospholipase A1: LOC145584406 (145584406); phospholipase A1: LOC145575991 (145575991), LOC145580181 (145580181), LOC145604972 (145604972), LOC145610085 (145610085), LOC145626347 (145626347).
- sn-Glycerol 3-phosphate <=> Glycerone phosphate. sn-Glycerol 3-phosphate + NAD+ <=> Glycerone phosphate + NADH + H+ (R00842, EC 1.1.1.8). Catalysed by glycerol-3-phosphate dehydrogenase (NAD+): LOC145555777 (145555777), LOC145583257 (145583257), LOC145584620 (145584620), LOC145595480 (145595480), LOC145608451 (145608451), LOC145632279 (145632279).
- 1-Acyl-sn-glycerol 3-phosphate => Phosphatidate. Phosphatidate + CoA <=> 1-Acyl-sn-glycerol 3-phosphate + Acyl-CoA (R02241, EC 2.3.1.51). Catalysed by lysocardiolipin and lysophospholipid acyltransferase: LOC145560217 (145560217), LOC145584998 (145584998), LOC145588112 (145588112), LOC145614679 (145614679), LOC145620425 (145620425), LOC145637845 (145637845); lysophosphatidic acid acyltransferase / lysophosphatidylinositol acyltransferase: LOC145575874 (145575874), LOC145582360 (145582360), LOC145604793 (145604793), LOC145606704 (145606704), LOC145626273 (145626273), LOC145632231 (145632231).
- Phosphatidylserine => 2-Acyl-sn-glycero-3-phosphoserine. Phosphatidylserine + H2O <=> 2-Acyl-sn-glycero-3-phosphoserine + Fatty acid (R04034, EC 3.1.1.32). Catalysed by phospholipase A1: LOC145584406; phospholipase A1: LOC145575991, LOC145580181, LOC145604972, LOC145610085, LOC145626347.
- 2-Acyl-sn-glycero-3-phosphocholine => sn-Glycero-3-phosphocholine. 2-Acyl-sn-glycero-3-phosphocholine + H2O <=> sn-Glycero-3-phosphocholine + Fatty acid (R02747, EC 3.1.1.5). Catalysed by lysophospholipase II: LOC145560115 (145560115), LOC145579827 (145579827), LOC145586143 (145586143), LOC145588013 (145588013), LOC145593724 (145593724), LOC145610299 (145610299), LOC145619467 (145619467), LOC145634322 (145634322), LOC145641585 (145641585).
- Phosphatidylethanolamine => Phosphatidate. Phosphatidylethanolamine + H2O <=> Ethanolamine + Phosphatidate (R02051, EC 3.1.4.4). Catalysed by phospholipase D1/2: LOC145558737, LOC145589757, LOC145620210; phospholipase D3/4: LOC145555595, LOC145595758.
- Phosphatidylethanolamine => Ethanolamine phosphate + 1,2-Diacyl-sn-glycerol. Phosphatidylethanolamine + H2O <=> 1,2-Diacyl-sn-glycerol + Ethanolamine phosphate (R02052, EC 3.1.4.3). Catalysed by phospholipase C: LOC145568644, LOC145570083, LOC145584390, LOC145585519, LOC145586643, LOC145586809, LOC145597845, LOC145603443, LOC145613509, LOC145613564, LOC145616300, LOC145624643, LOC145628500, LOC145638363, LOC145638364, LOC145638365.
- Phosphatidylethanolamine => 1-Acyl-sn-glycero-3-phosphoethanolamine. Phosphatidylethanolamine + H2O <=> 1-Acyl-sn-glycero-3-phosphoethanolamine + Fatty acid (R02053, EC 3.1.1.4). Catalysed by secretory phospholipase A2: LOC145578678, LOC145578679, LOC145611706, LOC145612782, LOC145634188, LOC145635507.
- Phosphatidylethanolamine => 2-Acyl-sn-glycero-3-phosphoethanolamine. Phosphatidylethanolamine + H2O <=> 2-Acyl-sn-glycero-3-phosphoethanolamine + Fatty acid (R02054, EC 3.1.1.32). Catalysed by phospholipase A1: LOC145584406; phospholipase A1: LOC145575991, LOC145580181, LOC145604972, LOC145610085, LOC145626347.
- 2-Acyl-sn-glycero-3-phosphoethanolamine => sn-Glycero-3-phosphoethanolamine. 2-Acyl-sn-glycero-3-phosphoethanolamine + H2O <=> Fatty acid + sn-Glycero-3-phosphoethanolamine (R03417, EC 3.1.1.5). Catalysed by lysophospholipase II: LOC145560115, LOC145579827, LOC145586143, LOC145588013, LOC145593724, LOC145610299, LOC145619467, LOC145634322, LOC145641585.
- Phosphatidylglycerol => 1,2-Diacyl-sn-glycerol + 1,2-Diacyl-sn-glycerol. Phosphatidylglycerol + H2O <=> 1,2-Diacyl-sn-glycerol + sn-Glycerol 3-phosphate (R02027, EC 3.1.4.3). Catalysed by phospholipase C: LOC145568644, LOC145570083, LOC145584390, LOC145585519, LOC145586643, LOC145586809, LOC145597845, LOC145603443, LOC145613509, LOC145613564, LOC145616300, LOC145624643, LOC145628500, LOC145638363, LOC145638364, LOC145638365.
- Monolysocardiolipin => Cardiolipin. Acyl-CoA + Monolysocardiolipin <=> CoA + Cardiolipin (R09037, EC 2.3.1.-). Catalysed by lysocardiolipin and lysophospholipid acyltransferase: LOC145560217, LOC145584998, LOC145588112, LOC145614679, LOC145620425, LOC145637845.
- 1-Acylglycerophosphoinositol => 1-Phosphatidyl-D-myo-inositol. Acyl-CoA + 1-Acylglycerophosphoinositol <=> CoA + 1-Phosphatidyl-D-myo-inositol (R09034, EC 2.3.1.-). Catalysed by lysocardiolipin and lysophospholipid acyltransferase: LOC145560217, LOC145584998, LOC145588112, LOC145614679, LOC145620425, LOC145637845; lysophosphatidic acid acyltransferase / lysophosphatidylinositol acyltransferase: LOC145575874, LOC145582360, LOC145604793, LOC145606704, LOC145626273, LOC145632231.
- 1-Acyl-sn-glycero-3-phosphoglycerol => Phosphatidylglycerol. Acyl-CoA + 1-Acyl-sn-glycero-3-phosphoglycerol <=> CoA + Phosphatidylglycerol (R09036, EC 2.3.1.-). Catalysed by lysocardiolipin and lysophospholipid acyltransferase: LOC145560217, LOC145584998, LOC145588112, LOC145614679, LOC145620425, LOC145637845.

Modules complete in this genome
- Phosphatidylethanolamine (PE) biosynthesis, ethanolamine => PE (M00092)
